Organism: Carica papaya
Source: MapMan bin assignment (PLAZA 5.0)

Catalytic component (1):
Cpa.g.sc10.179

Regulatory component (2):
Cpa.g.sc248.8, Cpa.g.sc27.95

MapMan bin: Cell cycle organisation > cytokinesis > phragmoplast disassembly > Katanin ATP-dependent microtubule severing complex
Identifier: 13.4.4.2
Parent bin: Cell cycle organisation > cytokinesis > phragmoplast disassembly
Child terms with annotated genes: Cell cycle organisation > cytokinesis > phragmoplast disassembly > Katanin ATP-dependent microtubule severing complex > catalytic component (1); Cell cycle organisation > cytokinesis > phragmoplast disassembly > Katanin ATP-dependent microtubule severing complex > regulatory component (2)
